A KEGG organism pathway
Organism: Kozakia baliensis (Prokaryotes > Bacteria > Alphaproteobacteria > Kozakia)
Derived from the reference map by orthology, which does not show that the pathway is active here.

[Reactions]
L-Leucine <=> 4-Methyl-2-oxopentanoate. L-Leucine + 2-Oxoglutarate <=> 4-Methyl-2-oxopentanoate + L-Glutamate (R01090, EC 2.6.1.42). Catalysed by branched-chain amino acid aminotransferase: A0U89_10570, A0U89_10840.
Enzyme N6-(dihydrolipoyl)lysine => Enzyme N6-(lipoyl)lysine. Enzyme N6-(dihydrolipoyl)lysine + NAD+ <=> Enzyme N6-(lipoyl)lysine + NADH + H+ (R07618, EC 1.8.1.4). Catalysed by dihydrolipoyl dehydrogenase: A0U89_00210, A0U89_04750, A0U89_06675.
L-Valine <=> 3-Methyl-2-oxobutanoic acid. L-Valine + 2-Oxoglutarate <=> 3-Methyl-2-oxobutanoic acid + L-Glutamate (R01214, EC 2.6.1.42). Catalysed by branched-chain amino acid aminotransferase: A0U89_10570, A0U89_10840.
L-Isoleucine <=> (S)-3-Methyl-2-oxopentanoic acid. L-Isoleucine + 2-Oxoglutarate <=> (S)-3-Methyl-2-oxopentanoic acid + L-Glutamate (R02199, EC 2.6.1.42). Catalysed by branched-chain amino acid aminotransferase: A0U89_10570, A0U89_10840.
L-3-Aminoisobutanoate <=> (S)-Methylmalonate semialdehyde. L-Alanine + (S)-Methylmalonate semialdehyde <=> Pyruvate + L-3-Aminoisobutanoate (R04187, EC 2.6.1.18). Catalysed by beta-alanine--pyruvate transaminase: A0U89_03995.

[Compounds on the reference map, across all species]
Acetyl-CoA; Thiamin diphosphate; Succinyl-CoA; Propanoyl-CoA; L-Leucine; 3-Methyl-2-oxobutanoic acid; Acetoacetate; L-Valine; 4-Methyl-2-oxopentanoate; Acetoacetyl-CoA; 2-Methyl-3-oxopropanoate; (S)-3-Hydroxy-3-methylglutaryl-CoA; L-Isoleucine; 2-Methylpropanoyl-CoA; (S)-3-Methyl-2-oxopentanoic acid; (S)-Methylmalonyl-CoA; (R)-3-Amino-2-methylpropanoate; (R)-Methylmalonyl-CoA; Methylmalonate; 3-Methylbutanoyl-CoA; 3-Methylcrotonyl-CoA; 3-Methylglutaconyl-CoA; L-3-Aminoisobutanoate; 2-Methylacetoacetyl-CoA; 2-Methylbut-2-enoyl-CoA; 2-Methylprop-2-enoyl-CoA; (2S,3S)-3-Hydroxy-2-methylbutanoyl-CoA; Branched chain fatty acid; 3-Hydroxyisovaleryl-CoA; (S)-3-Hydroxyisobutyryl-CoA; (S)-3-Hydroxyisobutyrate; (S)-Methylmalonate semialdehyde; Enzyme N6-(lipoyl)lysine; Enzyme N6-(dihydrolipoyl)lysine; 3-Methyl-1-hydroxybutyl-ThPP; [Dihydrolipoyllysine-residue (2-methylpropanoyl)transferase] S-(3-methylbutanoyl)dihydrolipoyllysine; 2-Methyl-1-hydroxypropyl-ThPP; [Dihydrolipoyllysine-residue (2-methylpropanoyl)transferase] S-(2-methylpropanoyl)dihydrolipoyllysine; 2-Methyl-1-hydroxybutyl-ThPP; [Dihydrolipoyllysine-residue (2-methylpropanoyl)transferase] S-(2-methylbutanoyl)dihydrolipoyllysine; (S)-2-Methylbutanoyl-CoA; 3-Hydroxyisovalerate

Name of this pathway: Valine, leucine and isoleucine degradation - Kozakia baliensis
KEGG pathway kba00280
Class: Metabolism > Amino acid metabolism

[Related pathways]
Citrate cycle (TCA cycle); Pyrimidine metabolism; Valine, leucine and isoleucine biosynthesis; Propanoate metabolism; Terpenoid backbone biosynthesis
